Organism: Sulfitobacter delicatus. Proteins placed by automatic annotation (unreviewed entries).

Sub-pathway: dimethylallyl diphosphate from (2E)-4-hydroxy-3-methylbutenyl diphosphate
Step 1 of 1: 4-hydroxy-3-methylbut-2-enyl diphosphate reductase (EC 1.17.7.4). Genes: ispH (SAMN04489759_101223, A0A1G7HUP6)
  dimethylallyl diphosphate + 2 oxidized [2Fe-2S]-[ferredoxin] + H2O = (2E)-4-hydroxy-3-methylbut-2-enyl diphosphate + 2 reduced [2Fe-2S]-[ferredoxin] + 2 H(+) [RHEA:24825]
  isopentenyl diphosphate + 2 oxidized [2Fe-2S]-[ferredoxin] + H2O = (2E)-4-hydroxy-3-methylbut-2-enyl diphosphate + 2 reduced [2Fe-2S]-[ferredoxin] + 2 H(+) [RHEA:24488]

Sub-pathway: dimethylallyl diphosphate from isopentenyl diphosphate
Step 1 of 1: isopentenyl-diphosphate Delta-isomerase (EC 5.3.3.2). Genes: idi (SAMN04489759_101571, A0A1G7J4K3)
  isopentenyl diphosphate = dimethylallyl diphosphate [RHEA:23284]

Pathway: dimethylallyl diphosphate biosynthesis (isoprenoid biosynthesis) in Sulfitobacter delicatus.
